Organism: Triticum turgidum
Source: MapMan bin assignment (PLAZA 5.0)

Genes assigned to this bin (2):
- TRITD2Av1G224290
- TRITD2Bv1G186720

MapMan bin: Photosynthesis > photophosphorylation > chlororespiration > NADH dehydrogenase-like (NDH) complex > assembly and maintenance > assembly factor (PQL3)
Identifier: 1.1.8.1.6.11
Parent bin: Photosynthesis > photophosphorylation > chlororespiration > NADH dehydrogenase-like (NDH) complex > assembly and maintenance
